EMBL GEMs Legionella worsleiensis ATCC 49508: Glycine and Serine Metabolism
Organism: Legionella worsleiensis ATCC 49508
8 reactions and 8 genes.
The model file names no subsystems; reactions are grouped by the subsystem or pathway that their identifiers have in BiGG, VMH, KEGG or MetaCyc, so a group may be only a fragment of its pathway.

1. D-serine dehydrogenase
   Nicotinamide adenine dinucleotide phosphate + D-Serine ⇌ 2-Aminomalonate semialdehyde + H+ + Nicotinamide adenine dinucleotide phosphate - reduced  (cytosol)
   Genes: WP_058492364.1

2. L-serine dehydrogenase, EC 1.1.1.276
   Nicotinamide adenine dinucleotide phosphate + L-Serine ⇌ 2-Aminomalonate semialdehyde + H+ + Nicotinamide adenine dinucleotide phosphate - reduced  (cytosol)
   Genes: WP_058492364.1

3. Glycine hydroxymethyltransferase, reversible, EC 2.1.2.1
   L-Serine + 5,6,7,8-Tetrahydrofolate ⇌ Glycine + H2O + 5,10-Methylenetetrahydrofolate  (cytosol)
   Genes: WP_058491661.1

4. Glycine C-acetyltransferase, EC 2.3.1.37
   Acetyl-CoA + Glycine ⇌ L-2-Amino-3-oxobutanoate + Coenzyme A  (cytosol)
   Genes: WP_058491629.1 or WP_058492346.1

5. Phosphoglycerate dehydrogenase, EC 1.1.1.95
   3-Phospho-D-glycerate + Nicotinamide adenine dinucleotide → 3-Phosphohydroxypyruvate + H+ + Nicotinamide adenine dinucleotide - reduced  (cytosol)

6. Phosphoserine transaminase, EC 2.6.1.52
   3-Phosphohydroxypyruvate + L-Glutamate → 2-Oxoglutarate + O-Phospho-L-serine  (cytosol)
   Genes: WP_058493927.1

7. L-serine deaminase, EC 4.3.1.19
   L-Serine → Ammonium + Pyruvate  (cytosol)
   Genes: WP_058492504.1 or WP_058494364.1

8. L-threonine dehydrogenase, EC 1.1.1.103
   Nicotinamide adenine dinucleotide + L-Threonine → L-2-Amino-3-oxobutanoate + H+ + Nicotinamide adenine dinucleotide - reduced  (cytosol)
   Genes: WP_058491631.1